Complex: Predicted complex CMC2-ISX
Organism: Homo sapiens
Complex Portal accession: CPX-20344

Components:
- ISX (Intestine-specific homeobox, UniProt Q2M1V0)
- CMC2 (COX assembly mitochondrial protein 2 homolog, UniProt Q9NRP2)

hu.MAP: huMAP3_07160.1
Evidence: machine learning method evidence used in automatic assertion (ECO:0008004)